One subsystem of Psychrobacter_glaciei_A18_bc62__testmultiplegenomes_RAST_fbamodel_SEED_model (TheMEMOLab/SalmonMicrobialGenomeAtlas_SMGA), a genome-scale metabolic model of Psychrobacter glaciei: 12 reactions and 12 genes.
The model file names no subsystems; reactions are grouped by the subsystem or pathway that their identifiers have in BiGG, VMH, KEGG or MetaCyc, so a group may be only a fragment of its pathway.

- L-Glutamine + Chorismate ⇌ L-Glutamate + ADC in the cytosol_0. chorismate:L-glutamine aminotransferase (EC 2.6.1.85), encoded by Psychrobacter_glaciei_A18_bc62__testmultiplegenomes.RAST.CDS.1003 or Psychrobacter_glaciei_A18_bc62__testmultiplegenomes.RAST.CDS.75.
- ATP + L-Glutamate + Dihydropteroate → ADP + Phosphate + H+ + Dihydrofolate in the cytosol_0. 7,8-dihydropteroate:L-glutamate ligase (ADP-forming) (EC 6.3.2.12, 6.3.2.17), encoded by Psychrobacter_glaciei_A18_bc62__testmultiplegenomes.RAST.CDS.2071 and Psychrobacter_glaciei_A18_bc62__testmultiplegenomes.RAST.CDS.2071.
- ADC → Pyruvate + H+ + ABEE in the cytosol_0. 4-amino-4-deoxychorismate pyruvate-lyase (EC 4.1.3.38), encoded by Psychrobacter_glaciei_A18_bc62__testmultiplegenomes.RAST.CDS.2526.
- ABEE + 2-Amino-4-hydroxy-6-hydroxymethyl-7-8-dihydropteridinediphosphate → PPi + H+ + Dihydropteroate in the cytosol_0. 2 amino 4 hydroxy 6 hydroxymethyl 7 8 dihydropteridine diphosphate 4 aminobenzoate 2 amino 4 hydroxydihydropteridine 6 methenyltransferase (EC 2.5.1.15), encoded by Psychrobacter_glaciei_A18_bc62__testmultiplegenomes.RAST.CDS.260 or Psychrobacter_glaciei_A18_bc62__testmultiplegenomes.RAST.CDS.2557.
- ABEE + 6-hydroxymethyl dihydropterin ⇌ H2O + Dihydropteroate in the cytosol_0. 2 amino 4 hydroxy 6 hydroxymethyl 7 8 dihydropteridine 4 aminobenzoate 2 amino 4 hydroxydihydropteridine 6 methenyltransferase (EC 2.5.1.15), encoded by Psychrobacter_glaciei_A18_bc62__testmultiplegenomes.RAST.CDS.260 or Psychrobacter_glaciei_A18_bc62__testmultiplegenomes.RAST.CDS.2557.
- H2O + GTP → Formamidopyrimidine nucleoside triphosphate in the cytosol_0. GTP 8 9 hydrolase (EC 3.5.4.16), encoded by Psychrobacter_glaciei_A18_bc62__testmultiplegenomes.RAST.CDS.1020.
- H2O + Formamidopyrimidine nucleoside triphosphate ⇌ Formate + H+ + 2,5-Diaminopyrimidine nucleoside triphosphate in the cytosol_0. formamidopyrimidine nucleoside triphosphate amidohydrolase (EC 3.5.4.16), encoded by Psychrobacter_glaciei_A18_bc62__testmultiplegenomes.RAST.CDS.1020.
- 2,5-Diaminopyrimidine nucleoside triphosphate ⇌ 2,5-Diamino-6-(5'-triphosphoryl-3',4'-trihydroxy-2'-oxopentyl)- amino-4-oxopyrimidine in the cytosol_0. 2 5 Diaminopyrimidine nucleoside triphosphate mutase (EC 3.5.4.16), encoded by Psychrobacter_glaciei_A18_bc62__testmultiplegenomes.RAST.CDS.1020.
- 2,5-Diamino-6-(5'-triphosphoryl-3',4'-trihydroxy-2'-oxopentyl)- amino-4-oxopyrimidine → H2O + 7,8-Dihydroneopterin 3'-triphosphate in the cytosol_0. 2 Amino 4 hydroxy 6 erythro 1 2 3 trihydroxypropyl dihydropteridine triphosphate hydrolase (EC 3.5.4.16), encoded by Psychrobacter_glaciei_A18_bc62__testmultiplegenomes.RAST.CDS.823 or Psychrobacter_glaciei_A18_bc62__testmultiplegenomes.RAST.CDS.1020.
- 3 H2O + 7,8-Dihydroneopterin 3'-triphosphate → 3 Phosphate + 3 H+ + Dihydroneopterin in the cytosol_0. 2 Amino 4 hydroxy 6 erythro 1 2 3 trihydroxypropyl dihydropteridine triphosphate phosphohydrolase alkaline optimum (EC 3.1.3.1), encoded by (Psychrobacter_glaciei_A18_bc62__testmultiplegenomes.RAST.CDS.2772 or Psychrobacter_glaciei_A18_bc62__testmultiplegenomes.RAST.CDS.1422) or Psychrobacter_glaciei_A18_bc62__testmultiplegenomes.RAST.CDS.1692.
- Dihydroneopterin ⇌ Glycolaldehyde + 6-hydroxymethyl dihydropterin in the cytosol_0. 2 amino 4 hydroxy 6 D erythro 1 2 3 trihydroxypropyl 7 8 dihydropteridine glycolaldehyde lyase (EC 4.1.2.25), encoded by Psychrobacter_glaciei_A18_bc62__testmultiplegenomes.RAST.CDS.1324.
- ATP + 6-hydroxymethyl dihydropterin → AMP + H+ + 2-Amino-4-hydroxy-6-hydroxymethyl-7-8-dihydropteridinediphosphate in the cytosol_0. ATP 2 amino 4 hydroxy 6 hydroxymethyl 7 8 dihydropteridine 6 pyrophosphotransferase (EC 2.7.6.3), encoded by Psychrobacter_glaciei_A18_bc62__testmultiplegenomes.RAST.CDS.2557.

Subsystem: Folate biosynthesis